PRSS41: predicted functional interactions
Reactome functional interaction network. Organism: Homo sapiens.

PRSS41 has a predicted functional interaction (classifier score) with TPSG1 (0.96).